One subsystem of EMBL GEMs Nitrospina gracilis 3 211, a genome-scale metabolic model of Nitrospina gracilis 3 211: 3 reactions and 3 genes.
The model file names no subsystems; reactions are grouped by the subsystem or pathway that their identifiers have in BiGG, VMH, KEGG or MetaCyc, so a group may be only a fragment of its pathway.

reaction | equation | compartment | EC | gene rule | PMID
Inorganic diphosphatase | H2O + Diphosphate => H+ + 2 Phosphate | cytosol | 3.6.1.1 | WP_005007986.1 or WP_005011588.1 | -
Inorganic triphosphatase | H2O + Inorganic triphosphate => H+ + Phosphate + Diphosphate | cytosol | 3.6.1.25 | WP_005007986.1 or WP_005011588.1 | -
Phosphoenolpyruvate carboxykinase | ATP + Oxaloacetate => ADP + CO2 + Phosphoenolpyruvate | cytosol | 4.1.1.49 | WP_005005430.1 | -

Subsystem: Anaplerotic Reactions